Organism: Allium sativum
Source: MapMan bin assignment (PLAZA 5.0)

Genes assigned to this bin (1):
- Asa7G04068

MapMan bin: Protein biosynthesis > ribosome biogenesis > large ribosomal subunit (LSU) > LSU processome > pre-60S ribosomal subunit nuclear export > ATP-dependent export factor (MDN1)
Identifier: 17.1.2.2.2.4
Parent bin: Protein biosynthesis > ribosome biogenesis > large ribosomal subunit (LSU) > LSU processome > pre-60S ribosomal subunit nuclear export
